Pathway: Novobiocin biosynthesis - Streptomyces reticuli
KEGG pathway srw00401
Organism: Streptomyces reticuli (Prokaryotes > Bacteria > Actinomycetota > Streptomyces)
Projected from a reference pathway through KEGG orthologs, so not all of it need apply to this organism.
Class: Metabolism > Biosynthesis of other secondary metabolites

[Reactions]
- L-Tyrosine <=> 3-(4-Hydroxyphenyl)pyruvate. L-Tyrosine + 2-Oxoglutarate <=> 3-(4-Hydroxyphenyl)pyruvate + L-Glutamate (R00734, EC 2.6.1.1, 2.6.1.9). Catalysed by aspartate aminotransferase: TUE45_05187, TUE45_06905; histidinol-phosphate aminotransferase: cobD_2 (TUE45_02338), hisC (TUE45_02579), pat_1 (TUE45_03773), hisC2 (TUE45_pSRc_0466).
- Prephenate => 3-(4-Hydroxyphenyl)pyruvate. Prephenate + NAD+ <=> 3-(4-Hydroxyphenyl)pyruvate + CO2 + NADH + H+ (R01728, EC 1.3.1.12). Catalysed by prephenate dehydrogenase: TUE45_02231.
